Organism: Hymenobacter mucosus. Proteins placed by automatic annotation (unreviewed entries).

Sub-pathway: D-glyceraldehyde 3-phosphate and glycerone phosphate from D-glucose
Step 2 of 4: glucose-6-phosphate isomerase (EC 5.3.1.9). Genes: pgi (SAMN06269173_106219, A0A238Z0Y5)
  alpha-D-glucose 6-phosphate = beta-D-fructose 6-phosphate [RHEA:11816]
Step 3 of 4: 6-phosphofructokinase (EC 2.7.1.11). Genes: pfkA (SAMN06269173_104244, A0A238XNK6)
  beta-D-fructose 6-phosphate + ATP = beta-D-fructose 1,6-bisphosphate + ADP + H(+) [RHEA:16109]
Step 4 of 4: fructose-bisphosphate aldolase (EC 4.1.2.13). Genes: SAMN06269173_105161 (A0A238YDL6)
  beta-D-fructose 1,6-bisphosphate = D-glyceraldehyde 3-phosphate + dihydroxyacetone phosphate [RHEA:14729]

Sub-pathway: D-glyceraldehyde 3-phosphate from glycerone phosphate
Step 1 of 1: triose-phosphate isomerase (EC 5.3.1.1). Genes: tpiA (SAMN06269173_11839, A0A239B784)
  D-glyceraldehyde 3-phosphate = dihydroxyacetone phosphate [RHEA:18585]

Sub-pathway: pyruvate from D-glyceraldehyde 3-phosphate
Step 2 of 5: phosphoglycerate kinase (EC 2.7.2.3). Genes: pgk (SAMN06269173_111149, A0A239ACC7)
  (2R)-3-phosphoglycerate + ATP = (2R)-3-phospho-glyceroyl phosphate + ADP [RHEA:14801]
Step 3 of 5: phosphoglycerate mutase (2,3-diphosphoglycerate-dependent) (EC 5.4.2.11); phosphoglycerate mutase (2,3-diphosphoglycerate-independent) (EC 5.4.2.12). Genes: gpmI (SAMN06269173_103179, A0A238WW65)
  (2R)-2-phosphoglycerate = (2R)-3-phosphoglycerate [RHEA:15901]
Step 4 of 5: phosphopyruvate hydratase (EC 4.2.1.11). Genes: eno (SAMN06269173_102524, A0A238WER5)
  (2R)-2-phosphoglycerate = phosphoenolpyruvate + H2O [RHEA:10164]
Step 5 of 5: pyruvate kinase (EC 2.7.1.40). Genes: SAMN06269173_105154 (A0A238YEY5)
  pyruvate + ATP = phosphoenolpyruvate + ADP + H(+) [RHEA:18157]

Pathway: glycolysis (carbohydrate degradation) in Hymenobacter mucosus.
